Organism: Trichodelitschia bisporula. Proteins placed by automatic annotation (unreviewed entries).

Sub-pathway: malonyl-CoA from acetyl-CoA
Step 1 of 1: biotin carboxylase (EC 6.3.4.14); acetyl-CoA carboxylase (EC 6.4.1.2). Genes: EJ06DRAFT_127998 (A0A6G1HQS6)
  N(6)-biotinyl-L-lysyl-[protein] + hydrogencarbonate + ATP = N(6)-carboxybiotinyl-L-lysyl-[protein] + ADP + phosphate + H(+) [RHEA:13501]
  hydrogencarbonate + acetyl-CoA + ATP = malonyl-CoA + ADP + phosphate + H(+) [RHEA:11308]

Pathway: malonyl-CoA biosynthesis (lipid metabolism) in Trichodelitschia bisporula.
